L-leucine biosynthesis in Acinetobacter boissieri

Class: Amino-acid biosynthesis. Proteins placed by automatic annotation (unreviewed entries).

Sub-pathway: L-leucine from 3-methyl-2-oxobutanoate
Step 1 of 4: 2-isopropylmalate synthase (EC 2.3.3.13). Genes: leuA (SAMN05421733_11052, A0A1G6J7W0)
  3-methyl-2-oxobutanoate + acetyl-CoA + H2O = (2S)-2-isopropylmalate + CoA + H(+) [RHEA:21524]
Step 2 of 4: 3-isopropylmalate dehydratase (EC 4.2.1.33). Genes: leuC (SAMN05421733_10786, A0A1G6HWS5), leuD (SAMN05421733_10785, A0A1G6HWS6)
  (2R,3S)-3-isopropylmalate = (2S)-2-isopropylmalate [RHEA:32287]
Step 3 of 4: 3-isopropylmalate dehydrogenase (EC 1.1.1.85). Genes: leuB (SAMN05421733_10783, A0A1G6HXP7)
  (2R,3S)-3-isopropylmalate + NAD(+) = 4-methyl-2-oxopentanoate + CO2 + NADH [RHEA:32271]
Step 4 of 4: branched-chain-amino-acid transaminase (EC 2.6.1.42). Genes: ilvE (SAMN05421733_10134, A0A1G6GFY6)
  L-valine + 2-oxoglutarate = 3-methyl-2-oxobutanoate + L-glutamate [RHEA:24813]
  L-leucine + 2-oxoglutarate = 4-methyl-2-oxopentanoate + L-glutamate [RHEA:18321]
  L-isoleucine + 2-oxoglutarate = (S)-3-methyl-2-oxopentanoate + L-glutamate [RHEA:24801]
